AMP biosynthesis via salvage pathway in Aneurinibacillus danicus

Class: Purine metabolism. Proteins placed by automatic annotation (unreviewed entries).

Sub-pathway: AMP from ADP
Step 1 of 1: adenylate kinase (EC 2.7.4.3). Genes: adk (ADA01nite_22690, A0A511V7N2)
  AMP + ATP = 2 ADP [RHEA:12973]

Sub-pathway: AMP from adenine
Step 1 of 1: adenine phosphoribosyltransferase (EC 2.4.2.7). Genes: apt (ADA01nite_05410, A0A511V4R5)
  AMP + diphosphate = 5-phospho-alpha-D-ribose 1-diphosphate + adenine [RHEA:16609]
